# Base excision repair - Pseudomonas tolaasii
KEGG pathway ptol03410
Organism: Pseudomonas tolaasii (Prokaryotes > Bacteria > other Gammaproteobacteria > Pseudomonas)
The steps and any description are KEGG's general ones. This genome's genes are matched to them by orthology.
Only part of this genome's gene assignments is listed here.
Class: Genetic Information Processing > Replication and repair

Base excision repair (BER) is the predominant DNA damage repair pathway for the processing of small base lesions, derived from oxidation and alkylation damages. BER is normally defined as DNA repair initiated by lesion-specific DNA glycosylases and completed by either of the two sub-pathways: short-patch BER where only one nucleotide is replaced and long-patch BER where 2-13 nucleotides are replaced. Each sub-pathway of BER relies on the formation of protein complexes that assemble at the site of the DNA lesion and facilitate repair in a coordinated fashion. This process of complex formation appears to provide an increase in specificity and efficiency to the BER pathway, thereby facilitating the maintenance of genome integrity by preventing the accumulation of highly toxic repair intermediates.

## Genes
* tag (I7845_00065): DNA-3-methyladenine glycosylase I [K01246; EC 3.2.2.20]
* ligA (I7845_21340): DNA ligase (NAD+) [K01972; EC 6.5.1.2]
* ligB (I7845_26875): DNA ligase (NAD+) [K01972; EC 6.5.1.2]
* polA (I7845_00405): DNA polymerase I [K02335; EC 2.7.7.7]
* mutY (I7845_01680): A/G-specific adenine glycosylase [K03575; EC 3.2.2.31]
* ung (I7845_07165): uracil-DNA glycosylase [K03648; EC 3.2.2.27]
* mug (I7845_16845): double-stranded uracil-DNA glycosylase [K03649; EC 3.2.2.28]
* recJ (I7845_23505): single-stranded-DNA-specific exonuclease [K07462; EC 3.1.-.-]
* mutM (I7845_27265): formamidopyrimidine-DNA glycosylase [K10563; EC 3.2.2.23, 4.2.99.18]
* nth (I7845_05755): endonuclease III [K10773; EC 3.2.2.-, 4.2.99.18]
